Chlorella Ohadii GEM (fayazsoleymani/c_ohadii_GEM): tRNA charging
Organism: Chlorella ohadii
21 reactions and 33 genes.

- GLN-tRNAs + ATP + L-glutamine -> AMP + Charged-GLN-tRNAs + diphosphate in the cytoplasm. glutaminyl-tRNA synthetase;glutaminemdashtRNA ligase (EC 6.1.1.18), encoded by KAI7843367.1 and KAI7845298.1.
- ALA-tRNAs + L-alanine + ATP -> AMP + Charged-ALA-tRNAs + diphosphate in the cytoplasm. alaninemdashtRNA ligase (EC 6.1.1.7), encoded by KAI7846193.1.
- ATP + VAL-tRNAs + L-valine -> Charged-VAL-tRNAs + AMP + diphosphate in the mitochondrion. valinemdashtRNA ligase (EC 6.1.1.9), encoded by KAI7841218.1 and KAI7841219.1 and KAI7844090.1.
- ATP + LEU-tRNAs + L-leucine -> Charged-LEU-tRNAs + AMP + diphosphate in the mitochondrion. leucinemdashtRNA ligase (EC 6.1.1.4), encoded by KAI7845340.1.
- ASP-tRNAs + L-aspartate + ATP -> AMP + Charged-ASP-tRNAs + diphosphate in the cytoplasm. aspartyl-tRNAAsp synthetase;aspartatemdashtRNA ligase;aspartyl-tRNA synthetase (EC 6.1.1.23, 6.1.1.12), encoded by KAI7835816.1 and KAI7837224.1.
- Elongation-tRNAMet + ATP + L-methionine -> AMP + Charged-MET-tRNAs + diphosphate in the cytoplasm. methioninemdashtRNA ligase (EC 6.1.1.10), encoded by KAI7842590.1 and KAI7845382.1 and KAI7845383.1.
- ATP + GLT-tRNAs + L-glutamate -> Charged-GLT-tRNAs + AMP + diphosphate in the mitochondrion. glutamyl-tRNAGlu synthetase;glutamatemdashtRNA ligase (EC 6.1.1.17), encoded by KAI7838189.1.
- CYS-tRNAs + L-cysteine + ATP -> AMP + Charged-CYS-tRNAs + diphosphate in the cytoplasm. cysteinemdashtRNA ligase (EC 6.1.1.16), encoded by KAI7841268.1.
- ATP + TYR-tRNAs + L-tyrosine -> Charged-TYR-tRNAs + AMP + diphosphate in the mitochondrion. tyrosinemdashtRNA ligase (EC 6.1.1.1), encoded by KAI7837924.1 or KAI7837925.1.
- ATP + TRP-tRNAs + L-tryptophan -> Charged-TRP-tRNAs + AMP + diphosphate in the mitochondrion. tryptophanmdashtRNA ligase (EC 6.1.1.2), encoded by KAI7839020.1.
- THR-tRNAs + L-threonine + ATP -> AMP + Charged-THR-tRNAs + diphosphate in the cytoplasm. threoninemdashtRNA ligase (EC 6.1.1.3), encoded by KAI7835328.1 or KAI7840998.1.
- ASN-tRNAs + ATP + L-asparagine -> AMP + Charged-ASN-tRNAs + diphosphate in the cytoplasm. asparaginyl-tRNA synthetase;asparaginemdashtRNA ligase (EC 6.1.1.22), encoded by KAI7843684.1.
- ARG-tRNAs + L-arginine + ATP -> AMP + Charged-ARG-tRNAs + diphosphate in the cytoplasm. argininemdashtRNA ligase (EC 6.1.1.19), encoded by KAI7841040.1.
- ATP + GLY-tRNAs + glycine -> Charged-GLY-tRNAs + AMP + diphosphate in the mitochondrion. glycinemdashtRNA ligase (EC 6.1.1.14), encoded by KAI7841742.1.
- LYS-tRNAs + L-lysine + ATP -> AMP + Charged-LYS-tRNAs + diphosphate in the cytoplasm. lysinemdashtRNA ligase (EC 6.1.1.6), encoded by KAI7835655.1 and KAI7836054.1.
- Initiation-tRNAmet + ATP + L-methionine -> AMP + diphosphate + L-methionyl-tRNAfmet in the cytoplasm. methioninemdashtRNA ligase (EC 6.1.1.10), encoded by KAI7842590.1 and KAI7845382.1 and KAI7845383.1.
- PHE-tRNAs + ATP + L-phenylalanine -> AMP + Charged-PHE-tRNAs + diphosphate in the cytoplasm. phenylalaninemdashtRNA ligase (EC 6.1.1.20), encoded by KAI7835962.1 and KAI7838314.1.
- ATP + ILE-tRNAs + L-isoleucine -> Charged-ILE-tRNAs + AMP + diphosphate in the mitochondrion. isoleucinemdashtRNA ligase (EC 6.1.1.5), encoded by KAI7846319.1.
- PRO-tRNAs + L-proline + ATP -> AMP + Charged-PRO-tRNAs + diphosphate in the cytoplasm. prolinemdashtRNA ligase (EC 6.1.1.15), encoded by KAI7835554.1 and KAI7837371.1 and KAI7845298.1.
- ATP + L-serine + SER-tRNAs -> AMP + diphosphate + Charged-SER-tRNAs in the mitochondrion. seryl-tRNAser synthetase;L-serine:tRNASer ligase (AMP-forming)_mitochondrion (EC 6.1.1.11), encoded by KAI7836726.1 and KAI7841623.1.
- ATP + L-histidine + HIS-tRNAs -> AMP + diphosphate + Charged-HIS-tRNAs in the mitochondrion. histidinemdashtRNA ligase_mitochondrion (EC 6.1.1.21), encoded by KAI7841786.1 or KAI7844654.1.